D-tagatose 6-phosphate degradation in Lactobacillus xujianguonis

Class: Carbohydrate metabolism. Proteins placed by automatic annotation (unreviewed entries).

Sub-pathway: D-glyceraldehyde 3-phosphate and glycerone phosphate from D-tagatose 6-phosphate
Step 1 of 2: tagatose-6-phosphate kinase (EC 2.7.1.144). Genes: pfkB (EJK17_04900, A0A437SVM9)
  D-tagatofuranose 6-phosphate + ATP = D-tagatofuranose 1,6-bisphosphate + ADP + H(+) [RHEA:12420]
